cycloartenol biosynthesis

Organism: Capsicum annuum
Source: CannuumCyc enzyme list, placed on PMN pathways by enzyme name (computationally predicted pathway/genome database)

Identifier: PWY-8028
Pathway class: Sterol Biosynthesis; Triterpenoid Biosynthesis
Linked pathways: cycloartenol -> ergosterol biosynthesis II; (3S)-2,3-epoxy-2,3-dihydrosqualene -> epoxysqualene biosynthesis
Evidence in the reference record: experimental
References: PMID 18154734

Summary (from the reference record of this pathway):
Oxidosqualene cyclases (OSCs) are among the most conserved sterol bosynthetic enzymes at the sequence level, and homologues have been detected in all species capable of sterol synthesis. There are two main types of sterols-producing OSCs based on the end product of the cyclization: EC 5.4.99.7, lanosterol synthase, which is found in animals, fungi, choanozoa, trypanosomatids, dinoflagellates, and some bacteria such as Methylococcus capsulatus; and EC 5.4.99.8, cycloartenol synthase, which is found in higher plants, red and green algae, amoebozoa, diatoms, euglenids, heterolobosea and some bacteria such as Stigmatella aurantiaca (see cycloartenol biosynthesis) [PMID 12519197, 24596261]. A rare third type is EC 5.4.99.47, parkeol synthase [PMID 21526825]. The reaction catalyzed by OSCs is remarkably complex [PMID 16754609]. The key steps in the cyclization include: 1. Positioning of squalene 2,3-epoxide in a prefolded configuration within the active site. 2. Protonation of the epoxide group by a catalytic acid. 3. Ring formation, during which cation intermediates are stabilized by cation–π interactions with aromatic residues of the active site, followed by migration of the cation out to C20. 4. Skeletal rearrangement via hydride- and methyl-shifts (largely spontaneous) as the proton migrates back to a region of high π-electron density around the B/C rings. 5. Deprotonation by basic residues to quench the final protosteryl cation; the position of the deprotonation determines the OSC product (lanosterol versus cycloartenol). It has been proposed that the ancestral sterol biosynthesis pathway produced cycloartenol as a final product, and that the evolution of the pathway beyond cycloartenol took place only as a result of the rising concentrations of oxygen in the atmosphere following the onset of photosynthesis [PMID 9383366].

Steps:
1. (3S)-2,3-epoxy-2,3-dihydrosqualene => cycloartenol (EC 5.4.99.8; CYCLOARTENOL-SYNTHASE-RXN)
   enzyme: cycloartenol synthase, encoded by CA12g09840, CA04g05840, CA04g12600, CA08g05260, CA09g10920

Genes (5): CA12g09840, CA04g05840, CA04g12600, CA08g05260, CA09g10920
